# RNA biosynthesis > organelle machinery > RNA polymerase activities > plastid-encoded RNA polymerase (PEP) complex > regulatory co-factor components

Organism: Tripterygium wilfordii
Source: MapMan bin assignment (PLAZA 5.0)

RNA biosynthesis > organelle machinery > RNA polymerase activities > plastid-encoded RNA polymerase (PEP) complex > regulatory co-factor components > component TAC5 (1):
TWI73G0822

RNA biosynthesis > organelle machinery > RNA polymerase activities > plastid-encoded RNA polymerase (PEP) complex > regulatory co-factor components > FSD2-interacting component PRDA1 (2):
- TWI18G0256
- TWI36G1400

RNA biosynthesis > organelle machinery > RNA polymerase activities > plastid-encoded RNA polymerase (PEP) complex > regulatory co-factor components > component TAC7 (1):
TWI39G0006

RNA biosynthesis > organelle machinery > RNA polymerase activities > plastid-encoded RNA polymerase (PEP) complex > regulatory co-factor components > component TAC13 (1):
TWI74G0988

RNA biosynthesis > organelle machinery > RNA polymerase activities > plastid-encoded RNA polymerase (PEP) complex > regulatory co-factor components > component TAC15 (1):
TWI23G0525

RNA biosynthesis > organelle machinery > RNA polymerase activities > plastid-encoded RNA polymerase (PEP) complex > regulatory co-factor components > component TAC16 (1):
TWI79G0292

RNA biosynthesis > organelle machinery > RNA polymerase activities > plastid-encoded RNA polymerase (PEP) complex > regulatory co-factor components > component TAC17 (2):
- TWI75G0004
- TWI60G1100

RNA biosynthesis > organelle machinery > RNA polymerase activities > plastid-encoded RNA polymerase (PEP) complex > regulatory co-factor components > component TAC18 (2):
TWI18G1070, TWI75G1337

RNA biosynthesis > organelle machinery > RNA polymerase activities > plastid-encoded RNA polymerase (PEP) complex > regulatory co-factor components > component PRIN2 (2):
- TWI36G1174
- TWI75G1604

Identifier: 15.6.1.2.3
Parent bin: RNA biosynthesis > organelle machinery > RNA polymerase activities > plastid-encoded RNA polymerase (PEP) complex
Child terms with annotated genes: RNA biosynthesis > organelle machinery > RNA polymerase activities > plastid-encoded RNA polymerase (PEP) complex > regulatory co-factor components > component TAC5 (1); RNA biosynthesis > organelle machinery > RNA polymerase activities > plastid-encoded RNA polymerase (PEP) complex > regulatory co-factor components > FSD2-interacting component PRDA1 (2); RNA biosynthesis > organelle machinery > RNA polymerase activities > plastid-encoded RNA polymerase (PEP) complex > regulatory co-factor components > component TAC7 (1); RNA biosynthesis > organelle machinery > RNA polymerase activities > plastid-encoded RNA polymerase (PEP) complex > regulatory co-factor components > component TAC13 (1); RNA biosynthesis > organelle machinery > RNA polymerase activities > plastid-encoded RNA polymerase (PEP) complex > regulatory co-factor components > component TAC15 (1); RNA biosynthesis > organelle machinery > RNA polymerase activities > plastid-encoded RNA polymerase (PEP) complex > regulatory co-factor components > component TAC16 (1); RNA biosynthesis > organelle machinery > RNA polymerase activities > plastid-encoded RNA polymerase (PEP) complex > regulatory co-factor components > component TAC17 (2); RNA biosynthesis > organelle machinery > RNA polymerase activities > plastid-encoded RNA polymerase (PEP) complex > regulatory co-factor components > component TAC18 (2); RNA biosynthesis > organelle machinery > RNA polymerase activities > plastid-encoded RNA polymerase (PEP) complex > regulatory co-factor components > component PRIN2 (2)
